# Oxytocin signaling pathway - Dipodomys merriami (Merriam's kangaroo rat)
KEGG pathway dmer04921
Organism: Dipodomys merriami (Merriam's kangaroo rat) (Eukaryotes > Animals > Mammals > Rodents)
Projected from a reference pathway through KEGG orthologs, so not all of it need apply to this organism.
Only part of this genome's gene assignments is listed here.
Class: Organismal Systems > Endocrine system

## Interactions and regulation (reference wiring, genes placed by orthology)
  Key: -> activation, -| inhibition, => induced expression, =| repressed expression, --- binding, -+- dissociation, ..> indirect effect, -/- lost interaction, ... state change.
  Map2k5 -> Mapk7 (phosphorylation)
  Mapk7 => Ptgs2; Mef2c; Jun; Ccnd1; Fos; Elk1
  138837019 [GNAQ] -> Hras group (Hras, Kras, Nras, 138818570 [HRAS]); Plcb2 group (Plcb2, Plcb1, Plcb4, 138806839 [PLCB], 138824260 [PLCB])
  138837019 [GNAQ] -| Kcnj2/Kcnj12/Kcnj14
  Hras group -> 138824822 [RAF1]
  138824822 [RAF1] -> Map2k1 (phosphorylation)
  Map2k1 -> Mapk1/138841723 [ERK] (phosphorylation)
  Mapk1/138841723 [ERK] -> Pla2g4d group (Pla2g4d, Pla2g4b, Pla2g4e, Pla2g4f, Pla2g4a, 138812174 [PLA2G4], 138812559 [PLA2G4]) (phosphorylation)
  Mapk1/138841723 [ERK] => Ptgs2; Mef2c; Jun; Ccnd1; Fos; Elk1
  Pla2g4d group -> Arachidonate
  Plcb2 group -> Diacylglycerol; D-myo-Inositol 1,4,5-trisphosphate
  D-myo-Inositol 1,4,5-trisphosphate -> Itpr1/Itpr2/138816317 [ITPR1]
  Diacylglycerol -> Prkca/Prkcb/Prkcg
  Prkca/Prkcb/Prkcg -> Cd38; Eef2k
  Prkca/Prkcb/Prkcg -> 138824822 [RAF1] (phosphorylation)
  Cd38 -> Cyclic ADP-ribose
  Cyclic ADP-ribose -> Trpm2; Ryr2/Ryr3/138812390 [RYR1]
  Eef2k -| 138807572 [EEF2] (phosphorylation)
  Calcium cation -> Prkca/Prkcb/Prkcg; Calml5 group (Calml5, Calm2, Calm1, 138812888 [CALM])
  Calml5 group -> Ppp3cc group (Ppp3cc, Ppp3cb, Ppp3ca, Ppp3r1, Ppp3r2); 138840932 [CAMKK2]; Camk1d group (Camk1d, Camk1g, Camk2b, Camk2g, Camk2d, Camk2a, Camk4, 138822680 [CAMK1], 138824786 [CAMK1]); Mylk2 group (Mylk2, Mylk3, Mylk4, Mylk)
  Ppp3cc group -> Nfatc1/Nfatc2/Nfatc4 (dephosphorylation)
  Nfatc1/Nfatc2/Nfatc4 => Ptgs2; Rgs2; Rcan1
  Camk1d group -> Nos3
  Nos3 -> Nitric oxide
  Nitric oxide -> Gucy1a1 group (Gucy1a1, Gucy1b1, 138821317 [GUCY1A], 138838819 [GUCY1A], 138812095 [GUCY1B], 138818344 [GUCY1B])
  Gucy1a1 group -> 3',5'-Cyclic GMP
  138840932 [CAMKK2] -> Prkaa2 group (Prkaa2, Prkaa1, Prkag2, Prkag3, Prkag1)
  Mylk2 group -> Myl9/138841938 [MYL6]/138841946 [MYL6] (phosphorylation)
  Nppa -> Npr1/138809120 [NPR1]
  Npr1/138809120 [NPR1] -> 3',5'-Cyclic GMP
  Actg1/Actb --- Myl9/138841938 [MYL6]/138841946 [MYL6]
  Gnai1 group (Gnai1, Gnai2, Gnai3, Gnao1) -> Kcnj3 group (Kcnj3, Kcnj6, Kcnj9, Kcnj5)
  Gnai1 group -| Adcy1 group (Adcy1, Adcy2, Adcy3, Adcy4, Adcy5, Adcy6, Adcy7, Adcy8)
  Gnai1 group -> Plcb2 group; Pik3cg/Pik3r6/Pik3r5; Src (indirect effect)
  Adcy1 group -> 3',5'-Cyclic AMP
  3',5'-Cyclic AMP -> Prkaca/Prkacb
  Pik3cg/Pik3r6/Pik3r5 -> Egfr (indirect effect)
  Egfr -> Mapk1/138841723 [ERK] (indirect effect)
  Mapk1/138841723 [ERK] => Cdkn1a
  Plcb2 group -> Egfr (indirect effect)
  Src -> Egfr (indirect effect)
  Rock1/Rock2 -| Ppp1r12b/138818825 [PPP1C] (phosphorylation)
  Ppp1r12b/138818825 [PPP1C] -> Myl9/138841938 [MYL6]/138841946 [MYL6] (dephosphorylation)

## Genes
  Mylk2 (138817305): myosin-light-chain kinase [K00907; EC 2.7.11.18]
  Mylk3 (138820261): myosin-light-chain kinase [K00907; EC 2.7.11.18]
  Mylk4 (138828496): myosin-light-chain kinase [K00907; EC 2.7.11.18]
  Mylk (138832288): myosin-light-chain kinase [K00907; EC 2.7.11.18]
  Cd38 (138820672): ADP-ribosyl cyclase 1 [K01242; EC 3.2.2.6, 2.4.99.20]
  Calml5 (138806203): calmodulin-like protein 5 [K02183]
  138812888: calmodulin-1 [K02183]
  Calm2 (138829260): calmodulin-2 isoform X1 [K02183]
  Calm1 (138831492): calmodulin-1 [K02183]
  Prkca (138807392): classical protein kinase C alpha type [K02677; EC 2.7.11.13]
  Hras (138813003): GTPase HRas [K02833]
  138818570: GTPase HRas [K02833]
  138807572: elongation factor 2 [K03234]
  Prkaca (138813751): protein kinase A [K04345; EC 2.7.11.11]
  Prkacb (138817048): protein kinase A [K04345; EC 2.7.11.11]
  Ppp3cc (138823349): serine/threonine-protein phosphatase 2B catalytic subunit [K04348; EC 3.1.3.16]
  Ppp3cb (138825902): serine/threonine-protein phosphatase 2B catalytic subunit [K04348; EC 3.1.3.16]
  Ppp3ca (138826939): serine/threonine-protein phosphatase 2B catalytic subunit [K04348; EC 3.1.3.16]
  Egfr (138809444): epidermal growth factor receptor [K04361; EC 2.7.10.1]
  138824822: RAF proto-oncogene serine/threonine-protein kinase isoform X1 [K04366; EC 2.7.11.1]
  Map2k1 (138808865): mitogen-activated protein kinase kinase 1 [K04368; EC 2.7.12.2]
  Mapk1 (138808266): mitogen-activated protein kinase 1 [K04371; EC 2.7.11.24]
  138841723: mitogen-activated protein kinase 3 [K04371; EC 2.7.11.24]
  Elk1 (138840375): ETS domain-containing protein Elk-1 [K04375]
  Fos (138832169): proto-oncogene protein c-fos [K04379]
  Nfatc1 (138839188): nuclear factor of activated T-cells, cytoplasmic 1 [K04446]
  Jun (138803313): transcription factor AP-1 [K04448]
  Mef2c (138832901): MADS-box transcription enhancer factor 2C [K04454]
  Map2k5 (138808856): mitogen-activated protein kinase kinase 5 [K04463; EC 2.7.12.2]
  Mapk7 (138830820): mitogen-activated protein kinase 7 [K04464; EC 2.7.11.24]
  Ccnd1 (138818680): G1/S-specific cyclin-D1 [K04503]
  Rock1 (138832094): Rho-associated protein kinase 1 [K04514; EC 2.7.11.39]
  Camk2b (138822037): calcium/calmodulin-dependent protein kinase (CaM kinase) II [K04515; EC 2.7.11.17]
  Camk2g (138825913): calcium/calmodulin-dependent protein kinase (CaM kinase) II [K04515; EC 2.7.11.17]
  Camk2d (138827004): calcium/calmodulin-dependent protein kinase (CaM kinase) II [K04515; EC 2.7.11.17]
  Camk2a (138837500): calcium/calmodulin-dependent protein kinase (CaM kinase) II [K04515; EC 2.7.11.17]
  Gnao1 (138806908): guanine nucleotide-binding protein G(o) subunit alpha [K04534]
  Gnai1 (138809620): guanine nucleotide-binding protein G(i) subunit alpha [K04630]
  Gnai2 (138815926): guanine nucleotide-binding protein G(i) subunit alpha [K04630]
  Gnai3 (138816459): guanine nucleotide-binding protein G(i) subunit alpha [K04630]
  138837019: guanine nucleotide-binding protein G(q) subunit alpha [K04634]
  Cacna1d (138824612): voltage-dependent calcium channel L type alpha-1D [K04851]
  Cacna1f (138839606): voltage-dependent calcium channel L type alpha-1F [K04853]
  Cacna1s (138841200): voltage-dependent calcium channel L type alpha-1S [K04857]
  Cacna2d1 (138809624): voltage-dependent calcium channel alpha-2/delta-1 [K04858]
  138807681: voltage-dependent calcium channel alpha-2/delta-2 [K04859]
  Cacna2d2 (138815938): voltage-dependent calcium channel alpha-2/delta-2 [K04859]
  Cacna2d3 (138824607): voltage-dependent calcium channel alpha-2/delta-3 [K04860]
  Cacnb1 (138831069): voltage-dependent calcium channel beta-1 [K04862]
  Cacng1 (138807491): voltage-dependent calcium channel gamma-1 [K04866]
  Cacng3 (138814902): voltage-dependent calcium channel gamma-3 [K04868]
  Cacng4 (138807391): voltage-dependent calcium channel gamma-4 [K04869]
  Cacng5 (138807492): voltage-dependent calcium channel gamma-5 [K04870]
  Cacng6 (138812701): voltage-dependent calcium channel gamma-6 [K04871]
  Cacng7 (138812686): voltage-dependent calcium channel gamma-7 [K04872]
  Cacng8 (138812683): voltage-dependent calcium channel gamma-8 [K04873]
  138816317: inositol 1,4,5-triphosphate receptor type 1 [K04958]
  Itpr1 (138824767): inositol 1,4,5-triphosphate receptor type 1 [K04958]
  Itpr2 (138819987): inositol 1,4,5-triphosphate receptor type 2 [K04959]
  138812390: ryanodine receptor 1 [K04961]
  Ryr2 (138805682): ryanodine receptor 2 [K04962]
  Ryr3 (138816165): ryanodine receptor 3 [K04963]
  Trpm2 (138832582): transient receptor potential cation channel subfamily M member 2 [K04977; EC 3.6.1.13]
  Kcnj2 (138807418): potassium inwardly-rectifying channel subfamily J member 2 [K04996]
  Kcnj3 (138827489): potassium inwardly-rectifying channel subfamily J member 3 [K04997]
  Kcnj5 (138838885): potassium inwardly-rectifying channel subfamily J member 5 [K04999]
  Kcnj6 (138832531): potassium inwardly-rectifying channel subfamily J member 6 [K05000]
  Kcnj9 (138812244): potassium inwardly-rectifying channel subfamily J member 9 [K05002]
  Kcnj12 (138830782): potassium inwardly-rectifying channel subfamily J member 12/18 [K05005]
  Kcnj14 (138812837): potassium inwardly-rectifying channel subfamily J member 14 [K05007]
  Oxt (138817279): (RefSeq) oxytocin-neurophysin 1 [K05243]
  Actg1 (138833242): actin beta/gamma 1 [K05692]
  Actb (138834776): actin beta/gamma 1 [K05692]
  Src (138816965): tyrosine-protein kinase Src [K05704; EC 2.7.10.2]
  138806839: phosphatidylinositol phospholipase C, beta [K05858; EC 3.1.4.11]
  Plcb2 (138816201): phosphatidylinositol phospholipase C, beta [K05858; EC 3.1.4.11]
  Plcb1 (138816730): phosphatidylinositol phospholipase C, beta [K05858; EC 3.1.4.11]
  Plcb4 (138816731): phosphatidylinositol phospholipase C, beta [K05858; EC 3.1.4.11]
  138824260: phosphatidylinositol phospholipase C, beta [K05858; EC 3.1.4.11]
  Camk4 (138837350): calcium/calmodulin-dependent protein kinase IV [K05869; EC 2.7.11.17]
  Ppp3r1 (138815237): serine/threonine-protein phosphatase 2B regulatory subunit [K06268]
  Ppp3r2 (138819456): serine/threonine-protein phosphatase 2B regulatory subunit [K06268]
  138818825: serine/threonine-protein phosphatase PP1-alpha catalytic subunit [K06269; EC 3.1.3.16]
  Cdkn1a (138828122): cyclin-dependent kinase inhibitor 1A [K06625]
  Prkaa2 (138803307): 5'-AMP-activated protein kinase, catalytic alpha subunit [K07198; EC 2.7.11.31]
  Prkaa1 (138840747): 5'-AMP-activated protein kinase, catalytic alpha subunit [K07198; EC 2.7.11.31]
  Prkag2 (138809955): 5'-AMP-activated protein kinase, regulatory gamma subunit [K07200]
  Prkag3 (138823551): 5'-AMP-activated protein kinase, regulatory gamma subunit [K07200]
  Prkag1 (138840274): 5'-AMP-activated protein kinase, regulatory gamma subunit [K07200]
  138840932: calcium/calmodulin-dependent protein kinase kinase 2 isoform X1 [K07359; EC 2.7.11.17]
  Kras (138820008): GTPase KRas [K07827]
  Nras (138816569): GTPase NRas [K07828]
  Adcy1 (138822054): adenylate cyclase 1 [K08041; EC 4.6.1.1]
  Adcy2 (138841473): adenylate cyclase 2 [K08042; EC 4.6.1.1]
  Adcy3 (138829092): adenylate cyclase 3 [K08043; EC 4.6.1.1]
  Adcy4 (138829563): adenylate cyclase 4 [K08044; EC 4.6.1.1]
  Adcy5 (138832291): adenylate cyclase 5 [K08045; EC 4.6.1.1]
  Adcy6 (138840188): adenylate cyclase 6 [K08046; EC 4.6.1.1]
  Adcy7 (138820266): adenylate cyclase 7 [K08047; EC 4.6.1.1]
  Adcy8 (138806009): adenylate cyclase 8 [K08048; EC 4.6.1.1]
  Eef2k (138815074): elongation factor 2 kinase [K08292; EC 2.7.11.20]
  Camk1d (138805575): calcium/calmodulin-dependent protein kinase I [K08794; EC 2.7.11.17]
  138822680: calcium/calmodulin-dependent protein kinase I [K08794; EC 2.7.11.17]
  138824786: calcium/calmodulin-dependent protein kinase I [K08794; EC 2.7.11.17]
  Camk1g (138841009): calcium/calmodulin-dependent protein kinase I [K08794; EC 2.7.11.17]
  Ptgs2 (138835734): prostaglandin-endoperoxide synthase 2 [K11987; EC 1.14.99.1]
  Gucy1a1 (138820974): guanylate cyclase soluble subunit alpha [K12318; EC 4.6.1.2]
  138821317: guanylate cyclase soluble subunit alpha [K12318; EC 4.6.1.2]
  138838819: guanylate cyclase soluble subunit alpha [K12318; EC 4.6.1.2]
  138812095: guanylate cyclase soluble subunit beta [K12319; EC 4.6.1.2]
  138818344: guanylate cyclase soluble subunit beta [K12319; EC 4.6.1.2]
  Gucy1b1 (138820975): guanylate cyclase soluble subunit beta [K12319; EC 4.6.1.2]
  138809120: atrial natriuretic peptide receptor 1 [K12323; EC 4.6.1.2]
  Npr1 (138821637): atrial natriuretic peptide receptor 1 [K12323; EC 4.6.1.2]
  Ppp1r12b (138841178): protein phosphatase 1 regulatory subunit 12B [K12329]
  Nppa (138837951): (RefSeq) natriuretic peptides A [K12334]
  138841938: myosin light chain 6B isoform X1 [K12751]
  138841946: myosin light polypeptide 6 isoform X1 [K12751]
  Myl9 (138816947): myosin regulatory light chain 9 [K12755]
  Nos3 (138809933): nitric-oxide synthase, endothelial [K13242; EC 1.14.13.39]
  138812174: cytosolic phospholipase A2 [K16342; EC 3.1.1.4]
  138812559: cytosolic phospholipase A2 [K16342; EC 3.1.1.4]
  Pla2g4d (138816133): cytosolic phospholipase A2 [K16342; EC 3.1.1.4]
  Pla2g4b (138816149): cytosolic phospholipase A2 [K16342; EC 3.1.1.4]
  Pla2g4e (138816244): cytosolic phospholipase A2 [K16342; EC 3.1.1.4]
  Pla2g4f (138816246): cytosolic phospholipase A2 [K16342; EC 3.1.1.4]
  Pla2g4a (138835735): cytosolic phospholipase A2 [K16342; EC 3.1.1.4]
  Nfatc2 (138805282): nuclear factor of activated T-cells, cytoplasmic 2 [K17332]
  Nfatc4 (138829593): nuclear factor of activated T-cells, cytoplasmic 4 [K17334]
  Rock2 (138822479): Rho-associated protein kinase 2 [K17388; EC 2.7.11.39]
  Rcan1 (138832514): calcipressin-1 [K17901]
  Rgs2 (138835739): regulator of G-protein signaling 2 [K18154]
  Prkcb (138815053): classical protein kinase C beta type [K19662; EC 2.7.11.13]
  Prkcg (138812658): classical protein kinase C gamma type [K19663; EC 2.7.11.13]
  Pik3cg (138809575): phosphatidylinositol-4,5-bisphosphate 3-kinase catalytic subunit gamma [K21289; EC 2.7.1.153]
  Pik3r6 (138813150): phosphoinositide-3-kinase regulatory subunit 5/6 [K21290]
  Pik3r5 (138813195): phosphoinositide-3-kinase regulatory subunit 5/6 [K21290]
